Organism: Pisum sativum
Source: MapMan bin assignment (PLAZA 5.0)

Genes assigned to this bin (3):
- Psat3g030120
- Psat6g083280
- Psat6g116880

MapMan bin: Redox homeostasis > thiol-based redox regulation > peroxiredoxin activities > typical 2-Cys peroxiredoxin (2-CysPrx)
Identifier: 10.4.2.1
Parent bin: Redox homeostasis > thiol-based redox regulation > peroxiredoxin activities
